Organism: Nocardiopsis gilva YIM 90087. Proteins placed by automatic annotation (unreviewed entries).

Member: phosphoenolpyruvate guanylyltransferase (EC 2.7.7.105). Genes: cofC (CDO52_22350, A0A223SAL8)
  phosphoenolpyruvate + GTP + H(+) = enolpyruvoyl-2-diphospho-5'-guanosine + diphosphate [RHEA:30519]

Pathway: coenzyme F420 biosynthesis (cofactor biosynthesis) in Nocardiopsis gilva YIM 90087.
